Lipoprotein biosynthesis (signal peptide cleavage) in Brevibacillus centrosporus

Class: Protein modification. Proteins placed by automatic annotation (unreviewed entries).

Other members. Genes: lspA (SAMN05518846_102108, A0A1I3NLG8), lspA (SAMN05518846_104362, A0A1I3T116)
